One subsystem of EMBL GEMs Legionella adelaidensis 1762 AUS E, a genome-scale metabolic model of Legionella adelaidensis 1762 AUS E: 4 reactions and 4 genes.
The model file names no subsystems; reactions are grouped by the subsystem or pathway that their identifiers have in BiGG, VMH, KEGG or MetaCyc, so a group may be only a fragment of its pathway.

- D-Galactarate [extracellular space] + H+ [extracellular space] <-> D-Galactarate [cytosol] + H+ [cytosol]. D-galactarte transport via proton symport, reversible, encoded by WP_058463086.1.
- D-Glucarate [extracellular space] + H+ [extracellular space] <-> D-Glucarate [cytosol] + H+ [cytosol]. D-glucarate transport via proton symport, reversible, encoded by WP_058462254.1 or WP_058463086.1 or WP_084758813.1.
- 4-Aminobutanoate [cytosol] + L-Glutamate [extracellular space] <-> L-Glutamate [cytosol] + 4-Aminobutanoate [extracellular space]. 4-aminobutyrate/glutamate antiport, encoded by WP_058462146.1.
- 3-hydroxycinnamic acid [extracellular space] + H+ [extracellular space] <-> 3-hydroxycinnamic acid [cytosol] + H+ [cytosol]. 3-hydroxycinnamic acid transport via proton symport, reversible, no gene assigned.

Genes: WP_058463086.1, WP_058462254.1, WP_084758813.1, WP_058462146.1

Subsystem: Putative Transporters